One subsystem of Gut microbiome atlas model msp_0919, a genome-scale metabolic model of unclassified Sutterella (metagenomic species pangenome msp_0919): 16 reactions.
The model file names no subsystems; reactions are grouped by the subsystem or pathway that their identifiers have in BiGG, VMH, KEGG or MetaCyc, so a group may be only a fragment of its pathway.

- 2 5-Aminolevulinate → 2 H2O + H+ + Porphobilinogen in the cytosol. 5-Aminolevulinate hydro-lyase(adding 5-aminolevulinate and (EC 4.2.1.24), no gene assigned.
- H2O + 4 Porphobilinogen → 4 NH3 + Hydroxymethylbilane in the cytosol. Porphobilinogen ammonia-lyase (polymerizing) (EC 2.5.1.61, 4.3.1.8), no gene assigned.
- Hydroxymethylbilane ⇌ H2O + UroporphyrinogenIII in the cytosol. Hydroxymethylbilane hydro-lyase(cyclizing) (EC 4.2.1.75), no gene assigned.
- 2 S-Adenosyl-L-methionine + UroporphyrinogenIII ⇌ 2 S-Adenosyl-homocysteine + 2 H+ + Precorrin 2 in the cytosol. S-Adenosyl-L-methionine:uroporphyrin-III C-methyltransferase (EC 2.1.1.107), no gene assigned.
- 4 H+ + UroporphyrinogenIII ⇌ 4 CO2 + CoproporphyrinogenIII in the cytosol. Uroporphyrinogen-III carboxy-lyase (EC 4.1.1.37), no gene assigned.
- 2 S-Adenosyl-L-methionine + CoproporphyrinogenIII ⇌ 2 CO2 + 2 L-Methionine + ProtoporphyrinogenIX + 2 5'-Deoxyadenosine in the cytosol. coproporphyrinogen-III:S-adenosyl-L-methionine (EC 1.3.99.22), no gene assigned.
- Protoporphyrin + Fe2+ → Heme + 2 H+ in the cytosol. Protoporphyrin ferro-lyase (EC 4.99.1.1), no gene assigned.
- 5-Aminolevulinate ⇌ L-Glutamate1-semialdehyde in the cytosol. (S)-4-Amino-5-oxopentanoate 4,5-aminomutase (EC 5.4.3.8), no gene assigned.
- NADPH + H+ + L-Glutamyl-tRNA-Glu ⇌ NADP + L-Glutamate1-semialdehyde + tRNA-Glu in the cytosol. L-glutamate-semialdehyde: NADP+ (EC 1.2.1.70), no gene assigned.
- ATP + L-Glutamate + H+ + tRNA-Glu → PPi + AMP + L-Glutamyl-tRNA-Glu in the cytosol. L-Glutamate:tRNA(Glu) ligase (AMP-forming) (EC 6.1.1.17, 6.1.1.24), no gene assigned.
- 4 H+ + UroporphyrinogenI ⇌ 4 CO2 + CoproporphyrinogenI in the cytosol. Uroporphyrinogen I carboxy-lyase (EC 4.1.1.37), no gene assigned.
- ADP + H+ + Adenosyl cobinamide phosphate → ATP + Adenosyl cobinamide in the cytosol. Adenosyl cobinamide kinase (EC 2.7.1.156), no gene assigned.
- GTP + H+ + Adenosyl cobinamide phosphate ⇌ PPi + Adenosylcobinamide-GDP in the cytosol. Adenosyl cobinamide phosphate guanyltransferase (EC 2.7.7.62), no gene assigned.
- H+ + L-Threonine phosphate → CO2 + (R)-1-Aminopropan-2-yl phosphate in the cytosol. L-threonine-O-3-phosphate carboxy-lyase (EC 4.1.1.81), no gene assigned.
- GDP + H+ + Adenosyl cobinamide phosphate → GTP + Adenosyl cobinamide in the cytosol. rxn04413 (EC 2.7.1.156), no gene assigned.
- H2O + ATP + Co2+ + Hydrogenobyrinate diamide ⇌ ADP + Phosphate + 2 H+ + Cob(II)yrinate diamide in the cytosol. cobaltochelatase (EC 6.6.1.2), no gene assigned.

Subsystem: Porphyrin and chlorophyll metabolism